AMP biosynthesis via salvage pathway in Bacillus swezeyi

Class: Purine metabolism. Proteins placed by automatic annotation (unreviewed entries).

Sub-pathway: AMP from ADP
Step 1 of 1: adenylate kinase (EC 2.7.4.3). Genes: adk (BW143_01510, A0A1R1QXQ0)
  AMP + ATP = 2 ADP [RHEA:12973]

Sub-pathway: AMP from adenine
Step 1 of 1: adenine phosphoribosyltransferase (EC 2.4.2.7). Genes: apt (BW143_20845, A0A1R1RJ64)
  AMP + diphosphate = 5-phospho-alpha-D-ribose 1-diphosphate + adenine [RHEA:16609]
